Organism: Paenisporosarcina antarctica. Proteins placed by automatic annotation (unreviewed entries).

Sub-pathway: N(2)-acetyl-L-ornithine from L-glutamate
Step 1 of 4: amino-acid N-acetyltransferase (EC 2.3.1.1); glutamate N-acetyltransferase (EC 2.3.1.35). Genes: argJ (E2636_03405, A0A4P6ZV21)
  L-glutamate + acetyl-CoA = N-acetyl-L-glutamate + CoA + H(+) [RHEA:24292]
  N(2)-acetyl-L-ornithine + L-glutamate = N-acetyl-L-glutamate + L-ornithine [RHEA:15349]
Step 2 of 4: acetylglutamate kinase (EC 2.7.2.8). Genes: argB (E2636_03400, A0A4P6ZV81)
  N-acetyl-L-glutamate + ATP = N-acetyl-L-glutamyl 5-phosphate + ADP [RHEA:14629]
Step 3 of 4: N-acetyl-gamma-glutamyl-phosphate reductase (EC 1.2.1.38). Genes: argC (E2636_03410, A0A4P6ZVK3)
  N-acetyl-L-glutamate 5-semialdehyde + phosphate + NADP(+) = N-acetyl-L-glutamyl 5-phosphate + NADPH + H(+) [RHEA:21588]
Step 4 of 4: acetylornithine transaminase (EC 2.6.1.11). Genes: argD (E2636_03395, A0A4P6ZUU7)
  N(2)-acetyl-L-ornithine + 2-oxoglutarate = N-acetyl-L-glutamate 5-semialdehyde + L-glutamate [RHEA:18049]

Sub-pathway: carbamoyl phosphate from bicarbonate
Step 1 of 1: carbamoyl-phosphate synthase (glutamine-hydrolyzing) (EC 6.3.5.5). Genes: carA (E2636_10390, A0A4P6ZYM5)
  hydrogencarbonate + L-glutamine + 2 ATP + H2O = carbamoyl phosphate + L-glutamate + 2 ADP + phosphate + 2 H(+) [RHEA:18633]
  L-glutamine + H2O = L-glutamate + NH4(+) [RHEA:15889]
Step 1 of 1: carbamoyl-phosphate synthase (glutamine-hydrolyzing) (EC 6.3.5.5); carbamoyl-phosphate synthase (ammonia) (EC 6.3.4.16). Genes: carB (E2636_10385, A0A4P6ZYF4)
  hydrogencarbonate + L-glutamine + 2 ATP + H2O = carbamoyl phosphate + L-glutamate + 2 ADP + phosphate + 2 H(+) [RHEA:18633]
  hydrogencarbonate + NH4(+) + 2 ATP = carbamoyl phosphate + 2 ADP + phosphate + 2 H(+) [RHEA:18029]

Sub-pathway: L-arginine from L-ornithine and carbamoyl phosphate
Step 2 of 3: argininosuccinate synthase (EC 6.3.4.5). Genes: argG (E2636_07675, A0A4P6ZY75)
  L-citrulline + L-aspartate + ATP = 2-(N(omega)-L-arginino)succinate + AMP + diphosphate + H(+) [RHEA:10932]
Step 3 of 3: argininosuccinate lyase (EC 4.3.2.1). Genes: argH (E2636_07680, A0A4P6ZWL8)
  2-(N(omega)-L-arginino)succinate = fumarate + L-arginine [RHEA:24020]

Not placed at a step:
Other members. Genes: argR (E2636_07300, A0A4V1AMZ0)

Pathway: L-arginine biosynthesis (amino-acid biosynthesis) in Paenisporosarcina antarctica.
